Pathway: Protein processing in endoplasmic reticulum - Astyanax mexicanus (Mexican tetra)
KEGG pathway amex04141
Organism: Astyanax mexicanus (Mexican tetra) (Eukaryotes > Animals > Fishes > Characiformes)
The steps and any description are KEGG's general ones. This genome's genes are matched to them by orthology.
Class: Genetic Information Processing > Folding, sorting and degradation

Interactions and regulation (reference wiring, genes placed by orthology)
  sec13/sec31a/sec31b binds sec23b group (sec23b, sec23a, sec24c, sec24d, sec24b, sec24a, si:dkey-13n15.2) and sar1aa/sar1ab/sar1b.
  preb activates sar1aa/sar1ab/sar1b.
  ero1a/ero1b activates p4hb group (p4hb, pdia4, pdia6, txndc5, 103027650 [PDIA6]).
  bcap31 binds the complex of ssr1 group (ssr1, ssr2, ssr3, ssr4, 103033179 [SSR1], 103044981 [SSR4]) + sec61a1a group (sec61a1a, sec61a1b, sec61b, sec61g).
  103043106 [SVIP] inhibits ubxn1 group (ubxn1, ubxn4, ubxn2a, ubxn6, ubxn8, nsfl1c) and nploc4.
  103043106 [SVIP] binds vcp/zgc:136908.
  ubxn1 group binds vcp/zgc:136908.
  nploc4 binds vcp/zgc:136908 and ufd1l.
  eif2ak3 activates eif2s1b by phosphorylation.
  eif2ak3 activates nfe2l2a/nfe2l2b.
  eif2s1b activates atf4a.
  atf4a activates ddit3.
  ddit3 inhibits bcl2a/bcl2b.
  nfe2l2a/nfe2l2b activates ddit3.
  wfs1a/wfs1b inhibits atf6/atf6b/125790046 [ATF6B].
  atf6/atf6b/125790046 [ATF6B] activates ddit3.
  ern2/103031051 [ERN1]/103042039 [ERN1] activates traf2b/traf2a and xbp1.
  traf2b/traf2a activates map3k5/si:ch211-1i11.3.
  map3k5/si:ch211-1i11.3 activates map2k7.
  map2k7 activates mapk8a group (mapk8a, mapk9, mapk8b, mapk10).
  xbp1 activates ddit3.
  bcl2a/bcl2b inhibits 103023787 [BAX] group (103023787 [BAX], 103025681 [BAX], 103042396 [BAX], zgc:153993).
  103023787 [BAX] group activates capn1a group (capn1a, capn1, capn8, capn2b, capn2a, si:dkeyp-50d11.2, 103023637 [CAPN1], 103039674 [CAPN1], zgc:162184).

Genes
  ost4 (103025569): dolichyl-diphosphooligosaccharide---protein glycosyltransferase subunit 4 [K00730]
  mogs (103032841): mannosyl-oligosaccharide glucosidase [K01228; EC 3.2.1.106]
  103028203: mannosyl-oligosaccharide 1,2-alpha-mannosidase IA isoform X1 [K01230; EC 3.2.1.113]
  man1a2 (103030688): mannosyl-oligosaccharide 1,2-alpha-mannosidase IB [K01230; EC 3.2.1.113]
  man1a1 (103042818): mannosyl-oligosaccharide 1,2-alpha-mannosidase IA [K01230; EC 3.2.1.113]
  si:dkeyp-50d11.2 (103021914): calpain-1 catalytic subunit [K01367; EC 3.4.22.52]
  103023637: calpain-1 catalytic subunit-like [K01367; EC 3.4.22.52]
  capn1a (103024720): calpain 1, (mu/I) large subunit a [K01367; EC 3.4.22.52]
  103039674: calpain-1 [K01367; EC 3.4.22.52]
  capn1 (103042634): calpain-1 catalytic subunit [K01367; EC 3.4.22.52]
  zgc:162184 (111196138): calpain-1 catalytic subunit [K01367; EC 3.4.22.52]
  ngly1 (103035113): peptide-N4-(N-acetyl-beta-glucosaminyl)asparagine amidase [K01456; EC 3.5.1.52]
  103023787: apoptosis regulator BAX [K02159]
  103025681: apoptosis regulator BAX isoform X1 [K02159]
  103042396: apoptosis regulator BAX [K02159]
  zgc:153993 (103047816): apoptosis regulator BAX [K02159]
  bcl2a (103039548): apoptosis regulator Bcl-2a [K02161]
  bcl2b (103042278): apoptosis regulator Bcl-2 [K02161]
  skp1 (103045526): S-phase kinase-associated protein 1 [K03094]
  traf2b (103028261): TNF receptor-associated factor 2 isoform X1 [K03173; EC 2.3.2.27]
  traf2a (103036375): TNF receptor-associated factor 2 [K03173; EC 2.3.2.27]
  eif2s1b (103046913): eukaryotic translation initiation factor 2 subunit 1b [K03237]
  hsp70.3 (103039436): heat shock cognate 70-kd protein, tandem duplicate 3 [K03283]
  hspa8 (103043364): heat shock cognate 71 kDa protein [K03283]
  hspa1b (103043955): heat shock 70 kDa protein-like [K03283]
  hsc70 (103045816): heat shock cognate 71 kDa protein [K03283]
  hspa8b (103047344): heat shock protein family A (Hsp70) member 8b [K03283]
  hsp70.1 (111193176): heat shock cognate 70-kd protein, tandem duplicate 1 isoform X2 [K03283]
  cul1b (103026940): cullin-1b [K03347]
  cul1a (111194478): cullin-1a isoform X1 [K03347]
  capn8 (103024279): calpain-8 [K03853; EC 3.4.22.53]
  capn2b (103026146): calpain 2, (m/II) large subunit b [K03853; EC 3.4.22.53]
  capn2a (107197131): calpain 2, (m/II) large subunit a [K03853; EC 3.4.22.53]
  107197156: E3 ubiquitin-protein ligase RBX1 [K03868; EC 2.3.2.32]
  125799446: E3 ubiquitin-protein ligase RBX1 [K03868; EC 2.3.2.32]
  hsp90aa1.2 (103024139): heat shock protein 90, alpha (cytosolic), class A member 1, tandem duplicate 2 [K04079]
  hsp90aa1.1 (103024454): heat shock protein 90, alpha (cytosolic), class A member 1, tandem duplicate 1 [K04079]
  hsp90ab1 (103047517): heat shock protein HSP 90-beta [K04079]
  atf4a (103027942): cyclic AMP-dependent transcription factor ATF-4 [K04374]
  map3k5 (103033000): mitogen-activated protein kinase kinase kinase 5 isoform X1 [K04426; EC 2.7.11.25]
  si:ch211-1i11.3 (103038360): mitogen-activated protein kinase kinase kinase 5 [K04426; EC 2.7.11.25]
  map2k7 (103024363): dual specificity mitogen-activated protein kinase kinase 7 isoform X1 [K04431; EC 2.7.12.2]
  mapk8a (103034138): mitogen-activated protein kinase 8 isoform X3 [K04440; EC 2.7.11.24]
  mapk9 (103035319): mitogen-activated protein kinase 9 isoform X1 [K04440; EC 2.7.11.24]
  mapk8b (103040580): mitogen-activated protein kinase 8 isoform X1 [K04440; EC 2.7.11.24]
  mapk10 (103043065): mitogen-activated protein kinase 10 isoform X1 [K04440; EC 2.7.11.24]
  ddit3 (103022996): DNA damage-inducible transcript 3 protein [K04452]
  ubqln4 (103041734): ubiquilin-4 [K04523]
  ube2j2 (103045603): ubiquitin-conjugating enzyme E2 J2 isoform X2 [K04554; EC 2.3.2.23]
  ube2g2 (103032398): ubiquitin-conjugating enzyme E2 G2 [K04555; EC 2.3.2.23]
  prkn (103027813): E3 ubiquitin-protein ligase parkin isoform X1 [K04556; EC 2.3.2.31]
  103044981: translocon-associated protein subunit delta [K04571]
  ssr4 (111194122): translocon-associated protein subunit delta [K04571]
  ganaba (103032339): mannosyl-oligosaccharide alpha-1,3-glucosidase [K05546; EC 3.2.1.207]
  ganabb (103037165): mannosyl-oligosaccharide alpha-1,3-glucosidase [K05546; EC 3.2.1.207]
  nfe2l2a (103035998): nuclear factor erythroid 2-related factor 2a [K05638]
  nfe2l2b (103040845): nuclear factor erythroid 2-related factor 2b [K05638]
  ube2d4 (103022237): ubiquitin-conjugating enzyme E2 D4 [K06689; EC 2.3.2.23]
  103023842: ubiquitin-conjugating enzyme E2 D2 [K06689; EC 2.3.2.23]
  ube2d1a (103029158): ubiquitin-conjugating enzyme E2 D1a isoform X3 [K06689; EC 2.3.2.23]
  ube2d1b (103029965): ubiquitin-conjugating enzyme E2 D1b [K06689; EC 2.3.2.23]
  ube2d3 (103035280): ubiquitin-conjugating enzyme E2 D3 isoform X1 [K06689; EC 2.3.2.23]
  ube2d2 (103035351): ubiquitin-conjugating enzyme E2 D2 [K06689; EC 2.3.2.23]
  ube2d2l (103039786): ubiquitin-conjugating enzyme E2D 2 (UBC4/5 homolog, yeast), like isoform X1 [K06689; EC 2.3.2.23]
  103022397: dolichyl-diphosphooligosaccharide---protein glycosyltransferase [K07151; EC 2.4.99.18]
  stt3a (103035415): dolichyl-diphosphooligosaccharide---protein glycosyltransferase [K07151; EC 2.4.99.18]
  stt3b (103035958): dolichyl-diphosphooligosaccharide---protein glycosyltransferase [K07151; EC 2.4.99.18]
  125790043: dolichyl-diphosphooligosaccharide---protein glycosyltransferase [K07151; EC 2.4.99.18]
  sec61g (107197735): protein transport protein Sec61 subunit gamma [K07342]
  mbtps2 (103023831): membrane-bound transcription factor site-2 protease [K07765; EC 3.4.24.85]
  sar1aa (103023380): GTP-binding protein SAR1b [K07953; EC 3.6.5.-]
  sar1ab (103024338): secretion associated, Ras related GTPase 1Ab [K07953; EC 3.6.5.-]
  sar1b (103039882): GTP-binding protein SAR1b [K07953; EC 3.6.5.-]
  canx (103032947): calnexin isoform X1 [K08054]
  si:ch211-274f20.2 (103044137): calnexin [K08054]
  pdia3 (103022595): protein disulfide-isomerase A3 [K08056; EC 5.3.4.1]
  pdia7 (103024123): protein disulfide isomerase family A, member 7 [K08056; EC 5.3.4.1]
  pdia8 (103028648): protein disulfide isomerase family A, member 8 [K08056; EC 5.3.4.1]
  calr (103024869): calreticulin-like [K08057]
  calr3a (103031702): calreticulin [K08057]
  calr3b (103040817): calreticulin-like [K08057]
  prkcsh (103030314): glucosidase 2 subunit beta [K08288]
  mbtps1 (103032608): membrane-bound transcription factor site-1 protease [K08653; EC 3.4.21.112]
  103031051: serine/threonine-protein kinase/endoribonuclease ire-1-like isoform X1 [K08852; EC 2.7.11.1, 3.1.26.-]
  ern2 (103033457): serine/threonine-protein kinase/endoribonuclease IRE1 isoform X1 [K08852; EC 2.7.11.1, 3.1.26.-]
  103042039: serine/threonine-protein kinase/endoribonuclease IRE1 [K08852; EC 2.7.11.1, 3.1.26.-]
  eif2ak3 (103037696): eukaryotic translation initiation factor 2-alpha kinase 3 isoform X1 [K08860; EC 2.7.11.1]
  xbp1 (103047551): X box-binding protein 1 [K09027]
  atf6b (103031559): cyclic AMP-dependent transcription factor ATF-6 beta [K09049]
  125790046: cyclic AMP-dependent transcription factor ATF-6 beta [K09049]
  atf6 (103039489): cyclic AMP-dependent transcription factor ATF-6 alpha [K09054]
  sec61b (103028456): protein transport protein SEC61 subunit beta [K09481]
  hspa4l (103032590): heat shock protein 110kDa [K09485]
  hsph1 (103040797): heat shock protein 110kDa [K09485]
  hyou1 (103027181): hypoxia up-regulated 1 [K09486]
  hsp90b1 (103043021): endoplasmin [K09487]
  hspa5 (103030781): endoplasmic reticulum chaperone BiP [K09490; EC 5.6.1.10]
  dnaja1 (103030934): dnaJ homolog subfamily A member 1 [K09502]
  dnaja2b (103026191): dnaJ homolog subfamily A member 2b [K09503]
  dnaja2a (103044841): dnaJ homolog subfamily A member 2a [K09503]
  dnajb1a (103024650): DnaJ homolog subfamily B member 1 [K09507]
  dnajb1b (103047132): DnaJ homolog subfamily B member 1 [K09507]
  dnajb2 (103038546): DnaJ homolog subfamily B member 2 [K09508]
  dnajb11 (103041146): DnaJ homolog subfamily B member 11 [K09517]
  dnajb12b (103021623): DnaJ homolog subfamily B member 12 [K09518]
  dnajb12a (103023375): DnaJ homolog subfamily B member 12 [K09518]
  dnajc1 (103033877): DnaJ homolog subfamily C member 1 [K09521]
  dnajc3a (103030310): DnaJ homolog subfamily C member 3 [K09523]
  dnajc3b (103042161): DnaJ homolog subfamily C member 3 [K09523]
  dnajc5ab (103028766): DnaJ homolog subfamily C member 5 [K09525]
  dnajc5gb (103030357): DnaJ homolog subfamily C member 5 [K09525]
  dnajc5aa (103036084): DnaJ homolog subfamily C member 5 [K09525]
  dnajc5ga (103043078): DnaJ homolog subfamily C member 5 [K09525]
  dnajc5b (103044825): DnaJ homolog subfamily C member 5 [K09525]
  dnajc10 (103021499): dnaJ homolog subfamily C member 10 [K09530; EC 1.8.4.-]
  sec63 (103026557): translocation protein SEC63 [K09540]
  cryaa (103026914): crystallin, alpha A [K09541]
  cryabb (103028220): crystallin, alpha B, b [K09542]
  cryaba (103031212): crystallin, alpha B [K09542]
  bag1 (103030620): BAG family molecular chaperone regulator 1 [K09555]
  bag2 (103033174): BCL2-associated athanogene 2 [K09556]
  stub1 (103039986): E3 ubiquitin-protein ligase CHIP [K09561; EC 2.3.2.27]
  p4hb (103023413): protein disulfide-isomerase [K09580; EC 5.3.4.1]
  pdia4 (103026638): protein disulfide-isomerase A4 [K09582; EC 5.3.4.1]
  103027650: protein disulfide-isomerase A6 [K09584; EC 5.3.4.1]
  pdia6 (103041928): protein disulfide-isomerase A6 [K09584; EC 5.3.4.1]
  lman1 (103022242): protein ERGIC-53 [K10080]
  lman2 (103030753): vesicular integral-membrane protein VIP36 isoform X1 [K10082]
  edem1 (103036633): ER degradation-enhancing alpha-mannosidase-like protein 1 [K10084]
  edem2 (103022382): ER degradation-enhancing alpha-mannosidase-like protein 2 [K10085]
  edem3 (103023678): ER degradation-enhancing alpha-mannosidase-like protein 3 isoform X1 [K10086]
  si:ch211-282j22.3 (103027400): ER degradation-enhancing alpha-mannosidase-like protein 3 [K10086]
  os9 (103039424): protein OS-9 isoform X1 [K10088]
  fbxo2 (103047591): F-box only protein 2 isoform X1 [K10099]
  103034140: F-box only protein 6 isoform X1 [K10100]
  ube2g1b (103023394): ubiquitin-conjugating enzyme E2G 1b [K10575; EC 2.3.2.23]
  ube2g1a (103024540): ubiquitin-conjugating enzyme E2 G1a [K10575; EC 2.3.2.23]
  ube2j1 (103030064): ubiquitin-conjugating enzyme E2 J1 isoform X1 [K10578; EC 2.3.2.23]
  ube4b (103032022): ubiquitin conjugation factor E4 B isoform X1 [K10597; EC 2.3.2.27]
  syvn1 (103032650): E3 ubiquitin-protein ligase synoviolin [K10601; EC 2.3.2.27]
  amfra (103032357): autocrine motility factor receptor a [K10636; EC 2.3.2.36]
  marchf6 (103037028): E3 ubiquitin-protein ligase MARCH6 [K10661; EC 2.3.2.27]
  rnf185 (103023185): E3 ubiquitin-protein ligase RNF185 [K10666; EC 2.3.2.27]
  103046714: E3 ubiquitin-protein ligase RNF5 [K10666; EC 2.3.2.27]
  125788942: E3 ubiquitin-protein ligase RNF5-like [K10666; EC 2.3.2.27]
  rad23ab (103032020): UV excision repair protein RAD23 [K10839]
  rad23b (103040660): UV excision repair protein RAD23 [K10839]
  rad23aa (103045104): UV excision repair protein RAD23 [K10839]
  ero1a (103038336): ERO1-like protein alpha [K10950; EC 1.8.4.-]
  sec61a1a (103023094): protein transport protein Sec61 subunit alpha-like 1 [K10956]
  sec61a1b (103036990): protein transport protein Sec61 subunit alpha-like 2 [K10956]
  ero1b (103042263): ERO1-like protein beta [K10976; EC 1.8.4.-]
  derl1 (103028975): Derlin-1 [K11519]
  uggt1 (103021332): UDP-glucose:glycoprotein glucosyltransferase [K11718; EC 2.4.1.-]
  uggt2 (103030841): UDP-glucose:glycoprotein glucosyltransferase [K11718; EC 2.4.1.-]
  atxn3 (103043868): ataxin-3 [K11863; EC 3.4.22.-]
  sec62 (103031121): translocation protein SEC62 [K12275]
  rpn1 (103038778): dolichyl-diphosphooligosaccharide---protein glycosyltransferase subunit 1 (ribophorin I) [K12666]
  rpn2 (103034914): dolichyl-diphosphooligosaccharide---protein glycosyltransferase subunit 2 (ribophorin II) [K12667]
  103046192: dolichyl-diphosphooligosaccharide--protein glycosyltransferase subunit DAD1 [K12668]
  ddost (103027807): dolichyl-diphosphooligosaccharide---protein glycosyltransferase subunit DDOST/WBP1 [K12670]
  103033179: translocon-associated protein subunit alpha [K13249]
  ssr1 (103036917): translocon-associated protein subunit alpha isoform X1 [K13249]
  ssr2 (103047425): translocon-associated protein subunit beta [K13250]
  ssr3 (103046287): translocon-associated protein subunit gamma [K13251]
  zgc:136908 (103022621): transitional endoplasmic reticulum ATPase [K13525]
  vcp (125786909): transitional endoplasmic reticulum ATPase [K13525]
  yod1 (103040557): ubiquitin thioesterase OTU1 [K13719; EC 3.1.2.-]
  111189897: LOW QUALITY PROTEIN: ubiquitin thioesterase OTU1-like [K13719; EC 3.1.2.-]
  txndc5 (103022518): thioredoxin domain-containing protein 5 [K13984; EC 5.3.4.1]
  derl2 (103043610): Derlin-2/3 [K13989]
  ckap4 (103038571): cytoskeleton-associated protein 4 [K13999]
  103024402: ribosome-binding protein 1 [K14000]
  rrbp1b (103030923): ribosome-binding protein 1 [K14000]
  sil1 (103036316): nucleotide exchange factor SIL1 [K14001]
  preb (103026720): prolactin regulatory element-binding protein [K14003]
  sec13 (103043631): protein SEC13 homolog [K14004]
  sec31a (103025874): protein transport protein Sec31A isoform X1 [K14005]
  sec31b (103026503): protein transport protein Sec31A isoform X1 [K14005]
  sec23b (103033387): protein transport protein Sec23B [K14006]
  sec23a (103043176): protein transport protein Sec23A [K14006]
  sec24c (103034639): protein transport protein Sec24C isoform X1 [K14007]
  sec24d (103036498): protein transport protein Sec24D [K14007]
  sec24b (103039156): protein transport protein Sec24B isoform X1 [K14007]
  si:dkey-13n15.2 (103039977): protein transport protein Sec24C isoform X1 [K14007]
  sec24a (103040517): protein transport protein Sec24A [K14007]
  erlec1 (103046582): endoplasmic reticulum lectin 1 [K14008]
  bcap31 (103036045): B-cell receptor-associated protein 31 [K14009]
  zgc:113278 (103034532): translocating chain-associated membrane protein 1 [K14010]
  tram1 (103042541): translocating chain-associated membrane protein 1 [K14010]
  ubxn6 (125782278): UBX domain-containing protein 6 [K14011]
  nsfl1c (103039398): NSFL1 cofactor p47 [K14012]
  103043106: small VCP/p97-interacting protein [K14014]
  nploc4 (103034233): nuclear protein localization protein 4 [K14015]
  ufd1l (103047791): ubiquitin fusion degradation protein 1 [K14016]
  plaa (103032135): phospholipase A-2-activating protein [K14018]
  wfs1a (103030254): wolfamin [K14020]
  wfs1b (103038069): wolfamin [K14020]
  selenos (103032822): selenoprotein S [K14025]
  sel1l (103038518): SEL1 protein [K14026]
  herpud1 (103040127): homocysteine-responsive endoplasmic reticulum-resident ubiquitin-like domain member 1 protein [K14027]
  magt1 (103025177): dolichyl-diphosphooligosaccharide---protein glycosyltransferase subunit MAGT1/TUSC3 [K19478]
  tusc3 (103028260): dolichyl-diphosphooligosaccharide---protein glycosyltransferase subunit MAGT1/TUSC3 [K19478]
  man1b1b (103022471): mannosidase, alpha, class 1B, member 1b isoform X1 [K23741; EC 3.2.1.209]
  man1b1a (103024141): endoplasmic reticulum mannosyl-oligosaccharide 1,2-alpha-mannosidase isoform X1 [K23741; EC 3.2.1.209]
  ubxn1 (103036863): UBX domain-containing protein 1/4 [K24348]
  ubxn4 (125804961): UBX domain-containing protein 1/4 [K24348]
  ubxn2a (103026009): UBX domain-containing protein 2A [K24349]
  ubxn8 (103033228): UBX domain-containing protein 8 [K24351]
  ostc (103024374): oligosaccharyltransferase complex subunit OSTC [K26501]
  tmem258 (103044773): transmembrane protein 258 [K26502]
  krtcap2 (103022799): dolichyl-diphosphooligosaccharide--protein glycosyltransferase subunit KCP2 [K28202]
